4 hydroxyphenylacetate catabolism in Xylanimonas cellulosilytica DSM 15894
Subsystem of EMBL GEMs Xylanimonas cellulosilytica DSM 15894, a genome-scale metabolic model of Xylanimonas cellulosilytica DSM 15894. It holds 7 reactions and 3 genes.
The model file names no subsystems; reactions are grouped by the subsystem or pathway that their identifiers have in BiGG, VMH, KEGG or MetaCyc, so a group may be only a fragment of its pathway.

- FADH2 + O2 + 4-Hydroxyphenylacetate -> FAD + H2O + 3-4-Dihydroxyphenylacetate in the cytosol. 4 hydroxyphenylacetate 3 monooxygenase FADH2 (EC 1.14.14.9), encoded by WP_012878226.1.
- O2 + 3-4-Dihydroxyphenylacetate -> H+ + 2-Hydroxy-5-carboxymethylmuconate-Semialdehyde in the cytosol. 3 4 dihydroxyphenylacetate 2 3 dioxygenase (EC 1.13.11.15), no gene assigned.
- H2O + NAD+ + 2-Hydroxy-5-carboxymethylmuconate-Semialdehyde -> 2 H+ + NADH + 5-Carboxymethyl-2-hydroxymuconate in the cytosol. 4 carboxy 2 hydroxymuconate 6 semialdehyde dehydrogenase (EC 1.2.1.60), no gene assigned.
- 5-Carboxymethyl-2-hydroxymuconate -> 5-Carboxy-2-oxohept-3-enedioate in the cytosol. 5 carboxymethyl 2 hydroxymuconate delta isomerase (EC 5.3.3.10), no gene assigned.
- H+ + 5-Carboxy-2-oxohept-3-enedioate -> CO2 + 2-Hydroxyhepta-2-4-dienedioate in the cytosol. 5 carboxy 2 oxohept 3 enedioate decarboxylation, encoded by WP_012879124.1.
- H2O + 2-Hydroxyhepta-2-4-dienedioate -> 4-Hydroxy-2-ketopimelate in the cytosol. 2hh24dd hydratase, no gene assigned.
- 4-Hydroxy-2-ketopimelate -> Pyruvate + Succinic semialdehyde in the cytosol. 4h2kpi Lyase (EC 4.1.2.52), encoded by WP_012877162.1.

Genes: WP_012877162.1, WP_012878226.1, WP_012879124.1